(R)-pantothenate biosynthesis in Lachnoanaerobaculum saburreum F0468

Class: Cofactor biosynthesis. Proteins placed by automatic annotation (unreviewed entries).

Sub-pathway: (R)-pantoate from 3-methyl-2-oxobutanoate
Step 2 of 2: 2-dehydropantoate 2-reductase (EC 1.1.1.169). Genes: HMPREF9970_2693 (I0R8F6)
  (R)-pantoate + NADP(+) = 2-dehydropantoate + NADPH + H(+) [RHEA:16233]
